Glycogen biosynthesis in Marinomonas fungiae

Class: Glycan biosynthesis. Proteins placed by automatic annotation (unreviewed entries).

Member: glucose-1-phosphate adenylyltransferase (EC 2.7.7.27). Genes: glgC (Ga0061065_108135, A0A0K6IP51)
  alpha-D-glucose 1-phosphate + ATP + H(+) = ADP-alpha-D-glucose + diphosphate [RHEA:12120]
Member: starch synthase (EC 2.4.1.21). Genes: glgA (Ga0061065_108134, A0A0K6IP64)
  [(1->4)-alpha-D-glucosyl](n) + ADP-alpha-D-glucose = [(1->4)-alpha-D-glucosyl](n+1) + ADP + H(+) [RHEA:18189]
Other members. Genes: glgB (Ga0061065_101337, A0A0K6IHA8)
